Organism: Schrenkiella parvula
Source: MapMan bin assignment (PLAZA 5.0)

Genes assigned to this bin (4):
Sp7g13920, Sp1g26050, Sp6g24890, Sp1g26060

MapMan bin: Protein biosynthesis > translation elongation > eEF1 aminoacyl-tRNA binding factor activity > eEF1B eEF1A-GDP-recycling complex > component eEF1B-beta/-delta
Identifier: 17.5.1.2.1
Parent bin: Protein biosynthesis > translation elongation > eEF1 aminoacyl-tRNA binding factor activity > eEF1B eEF1A-GDP-recycling complex
